Carbohydrate-active enzymes of one genome, by CAZy family (locus or protein name [GenBank protein]).
Glycoside Hydrolases (GH) in 45 proteins; GlycosylTransferases (GT) in 40 proteins; Carbohydrate Esterases (CE) in 5 proteins; Carbohydrate-Binding Modules (CBM) in 10 proteins

GH1 (3): CSR56_04530 [ATU33803.1]; CSR56_05490 [ATU37153.1]; CSR56_23185 [ATU37092.1]
GH2 (3): CSR56_11235 [ATU34992.1]; CSR56_17720 (LacZ) [ATU36135.1]; CSR56_03550 [ATU33624.1]
GH3 (2): CSR56_08410 [ATU34501.1]; CSR56_13755 [ATU35422.1]
GH4 (3): CSR56_00105 [ATU32999.1]; CSR56_10595 [ATU34875.1]; CSR56_21095 [ATU36723.1]
GH8 (1): CSR56_00975 [ATU33155.1]
GH13 (4): CSR56_20440 (TreC) [ATU36601.1]; CSR56_00745 [ATU33117.1]; CSR56_12705 [ATU35244.1]; CSR56_09555 [ATU34688.1]
GH23 (4): CSR56_13390 [ATU35361.1]; CSR56_06245 [ATU34096.1]; CSR56_04200 [ATU33743.1]; CSR56_19855 [ATU36498.1]
GH23+CBM50+CBM50 (1): CSR56_18710 [ATU36290.1]
GH24 (1): CSR56_11580 [ATU35052.1]
GH25 (1): CSR56_08565 [ATU34530.1]
GH31 (2): CSR56_22430 [ATU36960.1]; CSR56_00265 [ATU33026.1]
GH37 (2): CSR56_01050 (TreF) [ATU33168.1]; CSR56_13370 (TreA) [ATU35357.1]
GH38 (1): CSR56_15760 [ATU35785.1]
GH43+CBM91 (1): CSR56_18180 [ATU36212.1]
GH63 (1): CSR56_03530 [ATU33620.1]
GH65 (1): CSR56_12670 [ATU35237.1]
GH73 (1): CSR56_13885 (FlgJ) [ATU35448.1]
GH77 (1): CSR56_01740 [ATU33294.1]
GH102 (1): CSR56_05020 [ATU33888.1]
GH103 (1): CSR56_05565 [ATU33991.1]
GH127 (1): CSR56_00670 [ATU33102.1]
GH186 (2): CSR56_14045 (MdoG) [ATU37228.1]; CSR56_12365 (MdoD) [ATU35185.1]
GHnc (2): CSR56_00750 [ATU33118.1]; CSR56_13805 [ATU35432.1]
GT2 (9): CSR56_08795 [ATU34572.1]; CSR56_08905 [ATU34594.1]; CSR56_07725 [ATU34374.1]; CSR56_00460 [ATU33063.1]; CSR56_14040 [ATU35479.1]; CSR56_14180 (PgaC) [ATU35501.1]; CSR56_08775 [ATU34568.1]; CSR56_17635 [ATU36120.1]; CSR56_00425 [ATU33056.1]
GT4 (4): CSR56_00395 [ATU33050.1]; CSR56_08850 (WcaL) [ATU34583.1]; CSR56_08820 (WcaI) [ATU34577.1]; CSR56_08915 [ATU34596.1]
GT5 (1): CSR56_01675 [ATU33283.1]
GT8 (3): CSR56_00420 [ATU33055.1]; CSR56_00410 [ATU33053.1]; CSR56_00405 [ATU33052.1]
GT9 (3): CSR56_00440 [ATU33059.1]; CSR56_00435 [ATU33058.1]; CSR56_00390 [ATU33049.1]
GT19 (1): CSR56_18860 [ATU36312.1]
GT20 (1): CSR56_09720 [ATU34715.1]
GT26 (1): CSR56_22860 [ATU37034.1]
GT28 (1): CSR56_19340 (MurG) [ATU36404.1]
GT30 (1): CSR56_00385 [ATU33048.1]
GT35 (2): CSR56_01735 [ATU33293.1]; CSR56_01680 [ATU33284.1]
GT51 (4): CSR56_02870 [ATU33501.1]; CSR56_01860 [ATU33316.1]; CSR56_19035 (MrcB) [ATU36346.1]; CSR56_06445 [ATU34135.1]
GT56 (1): CSR56_22870 [ATU37036.1]
GT83 (1): CSR56_07710 [ATU34371.1]
GT119 (2): CSR56_16260 [ATU35869.1]; CSR56_19345 [ATU36405.1]
GT120 (1): CSR56_22865 [ATU37035.1]
GT121 (1): CSR56_00430 [ATU33057.1]
GT122 (1): CSR56_08900 [ATU34593.1]
GTnc (2): CSR56_08895 [ATU34592.1]; CSR56_08785 (WcaC) [ATU34570.1]
CE4+GH153 (1): CSR56_14175 (PgaB) [ATU35500.1]
CE8 (1): CSR56_15540 [ATU35749.1]
CE9 (2): CSR56_03245 (NagA) [ATU33569.1]; CSR56_16060 [ATU35837.1]
CE11 (1): CSR56_19310 (LpxC) [ATU36398.1]
CBM5+CBM5+CBM5+CBM5+CBM5+GH18 (1): CSR56_02180 [ATU33377.1]
CBM34+GH13 (1): CSR56_17425 [ATU36083.1]
CBM48+GH13 (2): CSR56_01660 [ATU33280.1]; CSR56_01665 [ATU33281.1]
CBM50 (4): CSR56_09920 [ATU34752.1]; CSR56_05350 [ATU33953.1]; CSR56_05755 [ATU34021.1]; CSR56_04720 [ATU33840.1]

This is Escherichia coli WG5.